Clusters of the STRING functional association network
Organism: Calidris pugnax

Mixed, incl. Interferon regulatory factor, and ADP-ribosylation factor family: FOXC1 (Forkhead box C1); ARL16 (ADP ribosylation factor like GTPase 16); DUSP15 (Dual specificity phosphatase 15); LOC106895940 (Interferon regulatory factor 4-like); FOXS1 (Forkhead box S1); IRF1 (Interferon regulatory factor 1); IRF6 (Interferon regulatory factor 6); IRF2BP2 (Interferon regulatory factor 2 binding protein 2); IRF2 (Interferon regulatory factor 2); IRF2BPL (Interferon regulatory factor 2 binding protein like)
Interferon regulatory factor, and Pyroptosis: IRF1 (Interferon regulatory factor 1); IRF6 (Interferon regulatory factor 6); IRF2BP2 (Interferon regulatory factor 2 binding protein 2); IRF2 (Interferon regulatory factor 2); IRF2BPL (Interferon regulatory factor 2 binding protein like)
Mixed, incl. Metallochaperone-like domain, and Positive regulation of voltage-gated calcium channel activity: STAC (SH3 and cysteine rich domain); STK32A (Serine/threonine kinase 32A); ZBTB24 (Zinc finger and BTB domain containing 24); LOC106895807 (Krueppel-like factor 15); ENSCPUP00000021225 (annotation not available)
Melanin biosynthesis, and MITF/TFEB/TFEC/TFE3 N-terminus: TYR (Tyrosinase); SLC45A4 (Solute carrier family 45 member 4); TFEB (Transcription factor EB); FOXL2 (Forkhead box L2); ENSCPUP00000024070 (annotation not available); ENSCPUP00000024071 (annotation not available); SLC24A5 (Solute carrier family 24 member 5); MLANA (melan-A); LOC106894890 (5,6-dihydroxyindole-2-carboxylic acid oxidase-like); ENSCPUP00000027528 (annotation not available); SLC45A1 (Proton-associated sugar transporter A-like); MITF (Melanocyte inducing transcription factor)
Common central domain of tyrosinase, and Acetoacetic acid metabolic process: TYR (Tyrosinase); ENSCPUP00000024070 (annotation not available); ENSCPUP00000024071 (annotation not available); MLANA (melan-A); LOC106894890 (5,6-dihydroxyindole-2-carboxylic acid oxidase-like); ENSCPUP00000027528 (annotation not available)
Mixed, incl. Regulation of bleb assembly, and Diaphanous FH3 Domain: ENSCPUP00000001300 (annotation not available); ANLN (Anillin actin binding protein); RHOF (Ras homolog family member F, filopodia associated); DIAPH3 (Diaphanous related formin 3); CIT (Citron rho-interacting serine/threonine kinase)
Mixed, incl. Ascorbate homeostasis, and Actin depolymerisation factor/cofilin -like domains: ZMYND8 (Zinc finger MYND-type containing 8); ZNF592 (Zinc finger protein 592); DBN1 (Drebrin 1); ZNF687 (Zinc finger protein 687); CYB561D2 (Cytochrome b561 domain-containing protein 2)
RNA Polymerase II Promoter Escape, and dsRNA-gated channel SID-1: ERCC3 (ERCC excision repair 3, TFIIH core complex helicase subunit); TBPL2 (TATA-box binding protein like 2); TAF5 (TATA-box binding protein associated factor 5); TAF7 (TATA-box binding protein associated factor 7 like); ENSCPUP00000001395 (annotation not available); MNAT1 (MNAT1 component of CDK activating kinase); HMGB3 (High mobility group box 3); GTF2F1 (General transcription factor IIF subunit 1); TAF10 (TATA-box binding protein associated factor 10); STON1 (Stonin 1); GTF2A1L (General transcription factor IIA subunit 1 like); TBPL1 (TATA-box binding protein like 1); GTF2H1 (General transcription factor IIH subunit 1); GTF2B (General transcription factor IIB); SIDT1 (SID1 transmembrane family member 1); GTF2E1 (General transcription factor IIE subunit 1); TOX (Thymocyte selection associated high mobility group box); RTEL1 (Regulator of telomere elongation helicase 1); TAF13 (TATA-box binding protein associated factor 13); SHROOM2 (Shroom family member 2); ENSCPUP00000010828 (annotation not available); ENSCPUP00000010831 (annotation not available); TAF2 (TATA-box binding protein associated factor 2); LOC106888297 (Transcription initiation factor TFIID subunit 4-like); TAF4 (TATA-box binding protein associated factor 4); TOX2 (TOX high mobility group box family member 2); BRIP1 (BRCA1 interacting protein C-terminal helicase 1); TBP (TATA-box binding protein); TAF8 (TATA-box binding protein associated factor 8); GTF2F2 (General transcription factor IIF subunit 2); TAF3 (TATA-box binding protein associated factor 3); LOC106898943 (General transcription factor IIH subunit 2); WDFY1 (WD repeat and FYVE domain containing 1); GTF2H5 (General transcription factor IIH subunit 5); ENSCPUP00000021249 (annotation not available); TAF1 (TATA-box binding protein associated factor 1); CDK7 (Cyclin dependent kinase 7); LOC106890005 (General transcription factor IIE subunit 1-like); GTF2E2 (General transcription factor IIE subunit 2); ENSCPUP00000025402 (annotation not available); ENSCPUP00000025405 (annotation not available); TAF11 (TATA-box binding protein associated factor 11); TAF9 (TATA-box binding protein associated factor 9b); SIDT2 (SID1 transmembrane family member 2); ENSCPUP00000027008 (annotation not available); CCNH (Cyclin H); TAF4B (TATA-box binding protein associated factor 4b); TCEA1 (Transcription elongation factor A1); GTF2A1 (General transcription factor IIA subunit 1)
RNA Polymerase II Promoter Escape, and dsRNA-gated channel SID-1: ERCC3 (ERCC excision repair 3, TFIIH core complex helicase subunit); TBPL2 (TATA-box binding protein like 2); TAF5 (TATA-box binding protein associated factor 5); TAF7 (TATA-box binding protein associated factor 7 like); ENSCPUP00000001395 (annotation not available); MNAT1 (MNAT1 component of CDK activating kinase); GTF2F1 (General transcription factor IIF subunit 1); TAF10 (TATA-box binding protein associated factor 10); STON1 (Stonin 1); GTF2A1L (General transcription factor IIA subunit 1 like); TBPL1 (TATA-box binding protein like 1); GTF2H1 (General transcription factor IIH subunit 1); GTF2B (General transcription factor IIB); SIDT1 (SID1 transmembrane family member 1); GTF2E1 (General transcription factor IIE subunit 1); TOX (Thymocyte selection associated high mobility group box); RTEL1 (Regulator of telomere elongation helicase 1); TAF13 (TATA-box binding protein associated factor 13); ENSCPUP00000010828 (annotation not available); ENSCPUP00000010831 (annotation not available); TAF2 (TATA-box binding protein associated factor 2); LOC106888297 (Transcription initiation factor TFIID subunit 4-like); TAF4 (TATA-box binding protein associated factor 4); TOX2 (TOX high mobility group box family member 2); BRIP1 (BRCA1 interacting protein C-terminal helicase 1); TBP (TATA-box binding protein); TAF8 (TATA-box binding protein associated factor 8); GTF2F2 (General transcription factor IIF subunit 2); TAF3 (TATA-box binding protein associated factor 3); LOC106898943 (General transcription factor IIH subunit 2); GTF2H5 (General transcription factor IIH subunit 5); ENSCPUP00000021249 (annotation not available); TAF1 (TATA-box binding protein associated factor 1); CDK7 (Cyclin dependent kinase 7); LOC106890005 (General transcription factor IIE subunit 1-like); GTF2E2 (General transcription factor IIE subunit 2); TAF11 (TATA-box binding protein associated factor 11); TAF9 (TATA-box binding protein associated factor 9b); SIDT2 (SID1 transmembrane family member 2); ENSCPUP00000027008 (annotation not available); CCNH (Cyclin H); TAF4B (TATA-box binding protein associated factor 4b); TCEA1 (Transcription elongation factor A1); GTF2A1 (General transcription factor IIA subunit 1)
RNA Polymerase II Promoter Escape: ERCC3 (ERCC excision repair 3, TFIIH core complex helicase subunit); TBPL2 (TATA-box binding protein like 2); TAF5 (TATA-box binding protein associated factor 5); TAF7 (TATA-box binding protein associated factor 7 like); ENSCPUP00000001395 (annotation not available); MNAT1 (MNAT1 component of CDK activating kinase); GTF2F1 (General transcription factor IIF subunit 1); TAF10 (TATA-box binding protein associated factor 10); STON1 (Stonin 1); GTF2A1L (General transcription factor IIA subunit 1 like); TBPL1 (TATA-box binding protein like 1); GTF2H1 (General transcription factor IIH subunit 1); GTF2B (General transcription factor IIB); GTF2E1 (General transcription factor IIE subunit 1); RTEL1 (Regulator of telomere elongation helicase 1); TAF13 (TATA-box binding protein associated factor 13); ENSCPUP00000010828 (annotation not available); ENSCPUP00000010831 (annotation not available); TAF2 (TATA-box binding protein associated factor 2); LOC106888297 (Transcription initiation factor TFIID subunit 4-like); TAF4 (TATA-box binding protein associated factor 4); BRIP1 (BRCA1 interacting protein C-terminal helicase 1); TBP (TATA-box binding protein); TAF8 (TATA-box binding protein associated factor 8); GTF2F2 (General transcription factor IIF subunit 2); TAF3 (TATA-box binding protein associated factor 3); LOC106898943 (General transcription factor IIH subunit 2); GTF2H5 (General transcription factor IIH subunit 5); TAF1 (TATA-box binding protein associated factor 1); CDK7 (Cyclin dependent kinase 7); LOC106890005 (General transcription factor IIE subunit 1-like); GTF2E2 (General transcription factor IIE subunit 2); TAF11 (TATA-box binding protein associated factor 11); TAF9 (TATA-box binding protein associated factor 9b); ENSCPUP00000027008 (annotation not available); CCNH (Cyclin H); TAF4B (TATA-box binding protein associated factor 4b); TCEA1 (Transcription elongation factor A1); GTF2A1 (General transcription factor IIA subunit 1)
Transcription initiation from RNA polymerase II promoter, and Transcription factor TFIIH core complex: ERCC3 (ERCC excision repair 3, TFIIH core complex helicase subunit); TBPL2 (TATA-box binding protein like 2); TAF5 (TATA-box binding protein associated factor 5); TAF7 (TATA-box binding protein associated factor 7 like); ENSCPUP00000001395 (annotation not available); MNAT1 (MNAT1 component of CDK activating kinase); GTF2F1 (General transcription factor IIF subunit 1); TAF10 (TATA-box binding protein associated factor 10); STON1 (Stonin 1); GTF2A1L (General transcription factor IIA subunit 1 like); TBPL1 (TATA-box binding protein like 1); GTF2H1 (General transcription factor IIH subunit 1); GTF2B (General transcription factor IIB); GTF2E1 (General transcription factor IIE subunit 1); TAF13 (TATA-box binding protein associated factor 13); ENSCPUP00000010831 (annotation not available); TAF2 (TATA-box binding protein associated factor 2); LOC106888297 (Transcription initiation factor TFIID subunit 4-like); TAF4 (TATA-box binding protein associated factor 4); TBP (TATA-box binding protein); TAF8 (TATA-box binding protein associated factor 8); GTF2F2 (General transcription factor IIF subunit 2); TAF3 (TATA-box binding protein associated factor 3); LOC106898943 (General transcription factor IIH subunit 2); GTF2H5 (General transcription factor IIH subunit 5); TAF1 (TATA-box binding protein associated factor 1); CDK7 (Cyclin dependent kinase 7); LOC106890005 (General transcription factor IIE subunit 1-like); GTF2E2 (General transcription factor IIE subunit 2); TAF11 (TATA-box binding protein associated factor 11); TAF9 (TATA-box binding protein associated factor 9b); CCNH (Cyclin H); TAF4B (TATA-box binding protein associated factor 4b); GTF2A1 (General transcription factor IIA subunit 1)
Transcription factor TFIID complex, and Transcription factor TFIIH core complex: ERCC3 (ERCC excision repair 3, TFIIH core complex helicase subunit); TBPL2 (TATA-box binding protein like 2); TAF5 (TATA-box binding protein associated factor 5); TAF7 (TATA-box binding protein associated factor 7 like); ENSCPUP00000001395 (annotation not available); MNAT1 (MNAT1 component of CDK activating kinase); GTF2F1 (General transcription factor IIF subunit 1); TAF10 (TATA-box binding protein associated factor 10); GTF2H1 (General transcription factor IIH subunit 1); GTF2B (General transcription factor IIB); GTF2E1 (General transcription factor IIE subunit 1); TAF13 (TATA-box binding protein associated factor 13); ENSCPUP00000010831 (annotation not available); TAF2 (TATA-box binding protein associated factor 2); LOC106888297 (Transcription initiation factor TFIID subunit 4-like); TAF8 (TATA-box binding protein associated factor 8); GTF2F2 (General transcription factor IIF subunit 2); TAF3 (TATA-box binding protein associated factor 3); LOC106898943 (General transcription factor IIH subunit 2); GTF2H5 (General transcription factor IIH subunit 5); TAF1 (TATA-box binding protein associated factor 1); CDK7 (Cyclin dependent kinase 7); LOC106890005 (General transcription factor IIE subunit 1-like); GTF2E2 (General transcription factor IIE subunit 2); TAF11 (TATA-box binding protein associated factor 11); TAF9 (TATA-box binding protein associated factor 9b); CCNH (Cyclin H); TAF4B (TATA-box binding protein associated factor 4b); GTF2A1 (General transcription factor IIA subunit 1)
Transcription factor TFIIH core complex, and Transcription factor TFIIF complex: ERCC3 (ERCC excision repair 3, TFIIH core complex helicase subunit); MNAT1 (MNAT1 component of CDK activating kinase); GTF2F1 (General transcription factor IIF subunit 1); GTF2H1 (General transcription factor IIH subunit 1); GTF2B (General transcription factor IIB); GTF2E1 (General transcription factor IIE subunit 1); ENSCPUP00000010831 (annotation not available); GTF2F2 (General transcription factor IIF subunit 2); LOC106898943 (General transcription factor IIH subunit 2); GTF2H5 (General transcription factor IIH subunit 5); CDK7 (Cyclin dependent kinase 7); GTF2E2 (General transcription factor IIE subunit 2); CCNH (Cyclin H); GTF2A1 (General transcription factor IIA subunit 1)
Transcription factor TFIIK complex, and Domain in transcription factors and synapse-associated proteins: MNAT1 (MNAT1 component of CDK activating kinase); GTF2H1 (General transcription factor IIH subunit 1); LOC106898943 (General transcription factor IIH subunit 2); CDK7 (Cyclin dependent kinase 7); CCNH (Cyclin H)
Transcription factor TFIIF complex, and Transcription factor TFIIE complex: ERCC3 (ERCC excision repair 3, TFIIH core complex helicase subunit); GTF2F1 (General transcription factor IIF subunit 1); GTF2B (General transcription factor IIB); GTF2E1 (General transcription factor IIE subunit 1); GTF2F2 (General transcription factor IIF subunit 2); GTF2E2 (General transcription factor IIE subunit 2)
RNA polymerase II preinitiation complex assembly, and WD40 associated region in TFIID subunit, NTD2 domain: TAF5 (TATA-box binding protein associated factor 5); TAF7 (TATA-box binding protein associated factor 7 like); ENSCPUP00000001395 (annotation not available); TAF10 (TATA-box binding protein associated factor 10); TAF13 (TATA-box binding protein associated factor 13); TAF2 (TATA-box binding protein associated factor 2); TAF8 (TATA-box binding protein associated factor 8); TAF3 (TATA-box binding protein associated factor 3); TAF1 (TATA-box binding protein associated factor 1); TAF11 (TATA-box binding protein associated factor 11); TAF9 (TATA-box binding protein associated factor 9b); TAF4B (TATA-box binding protein associated factor 4b)
RNA polymerase II preinitiation complex assembly, and Transcription factor TFIID complex: ENSCPUP00000001395 (annotation not available); TAF10 (TATA-box binding protein associated factor 10); TAF13 (TATA-box binding protein associated factor 13); TAF2 (TATA-box binding protein associated factor 2); TAF1 (TATA-box binding protein associated factor 1); TAF11 (TATA-box binding protein associated factor 11); TAF9 (TATA-box binding protein associated factor 9b)
Mediator complex, and Phosphatidate phosphatase activity: RUNX1T1 (RUNX1 partner transcriptional co-repressor 1); MED7 (Mediator complex subunit 7); LOC106888031 (Uncharacterized LOC106888031); MED8 (Mediator complex subunit 8); MED17 (Mediator complex subunit 17); PLPPR5 (Phospholipid phosphatase related 5); PLPPR4 (Phospholipid phosphatase related 4); MED21 (Mediator complex subunit 21); MED24 (Mediator complex subunit 24); MED1 (Mediator complex subunit 1); MED16 (Mediator complex subunit 16); PLPPR3 (Phospholipid phosphatase related 3); MED30 (Mediator complex subunit 30); MED6 (Mediator complex subunit 6); CDK19 (Cyclin dependent kinase 19); MED15 (Mediator complex subunit 15); CCNC (Cyclin C); LOC106888207 (Protein CBFA2T3-like); ENSCPUP00000013731 (annotation not available); ACSF3 (acyl-CoA synthetase family member 3); MED9 (Mediator complex subunit 9); MED14 (Mediator complex subunit 14); MED31 (Mediator complex subunit 31); MED20 (Mediator complex subunit 20); MED4 (Mediator complex subunit 4); MED13L (Mediator complex subunit 13L); MED18 (Mediator complex subunit 18); MED27 (Mediator of RNA polymerase II transcription subunit 27); CDK8 (Cyclin dependent kinase 8); LOC106885811 (Cytochrome P450 2K1-like); LOC106888499 (Mediator of RNA polymerase II transcription subunit 22-like); ENSCPUP00000020294 (annotation not available); MED12 (Mediator complex subunit 12); MED19 (Mediator complex subunit 19); CYP4V2 (Cytochrome P450 4V2); MED10 (Mediator complex subunit 10); ENSCPUP00000024085 (annotation not available); MED12L (Mediator complex subunit 12L); MED23 (Mediator complex subunit 23); PLPPR1 (Phospholipid phosphatase related 1); DIP2C (Disco interacting protein 2 homolog C); MED28 (Mediator complex subunit 28); MED26 (Mediator complex subunit 26); MED13 (Mediator complex subunit 13)
Mediator complex: MED7 (Mediator complex subunit 7); MED8 (Mediator complex subunit 8); MED17 (Mediator complex subunit 17); PLPPR5 (Phospholipid phosphatase related 5); PLPPR4 (Phospholipid phosphatase related 4); MED21 (Mediator complex subunit 21); MED24 (Mediator complex subunit 24); MED1 (Mediator complex subunit 1); MED16 (Mediator complex subunit 16); PLPPR3 (Phospholipid phosphatase related 3); MED30 (Mediator complex subunit 30); MED6 (Mediator complex subunit 6); CDK19 (Cyclin dependent kinase 19); MED15 (Mediator complex subunit 15); CCNC (Cyclin C); ACSF3 (acyl-CoA synthetase family member 3); MED9 (Mediator complex subunit 9); MED14 (Mediator complex subunit 14); MED31 (Mediator complex subunit 31); MED20 (Mediator complex subunit 20); MED4 (Mediator complex subunit 4); MED13L (Mediator complex subunit 13L); MED18 (Mediator complex subunit 18); MED27 (Mediator of RNA polymerase II transcription subunit 27); CDK8 (Cyclin dependent kinase 8); LOC106888499 (Mediator of RNA polymerase II transcription subunit 22-like); ENSCPUP00000020294 (annotation not available); MED12 (Mediator complex subunit 12); MED19 (Mediator complex subunit 19); MED10 (Mediator complex subunit 10); ENSCPUP00000024085 (annotation not available); MED12L (Mediator complex subunit 12L); MED23 (Mediator complex subunit 23); PLPPR1 (Phospholipid phosphatase related 1); MED28 (Mediator complex subunit 28); MED26 (Mediator complex subunit 26); MED13 (Mediator complex subunit 13)
Mediator complex: MED7 (Mediator complex subunit 7); MED8 (Mediator complex subunit 8); MED17 (Mediator complex subunit 17); MED21 (Mediator complex subunit 21); MED24 (Mediator complex subunit 24); MED1 (Mediator complex subunit 1); MED16 (Mediator complex subunit 16); MED30 (Mediator complex subunit 30); MED6 (Mediator complex subunit 6); CDK19 (Cyclin dependent kinase 19); MED15 (Mediator complex subunit 15); CCNC (Cyclin C); ACSF3 (acyl-CoA synthetase family member 3); MED9 (Mediator complex subunit 9); MED14 (Mediator complex subunit 14); MED31 (Mediator complex subunit 31); MED20 (Mediator complex subunit 20); MED4 (Mediator complex subunit 4); MED13L (Mediator complex subunit 13L); MED18 (Mediator complex subunit 18); MED27 (Mediator of RNA polymerase II transcription subunit 27); CDK8 (Cyclin dependent kinase 8); LOC106888499 (Mediator of RNA polymerase II transcription subunit 22-like); ENSCPUP00000020294 (annotation not available); MED12 (Mediator complex subunit 12); MED19 (Mediator complex subunit 19); MED10 (Mediator complex subunit 10); ENSCPUP00000024085 (annotation not available); MED12L (Mediator complex subunit 12L); MED23 (Mediator complex subunit 23); MED26 (Mediator complex subunit 26); MED13 (Mediator complex subunit 13)
Mediator complex: MED7 (Mediator complex subunit 7); MED8 (Mediator complex subunit 8); MED17 (Mediator complex subunit 17); MED21 (Mediator complex subunit 21); MED24 (Mediator complex subunit 24); MED1 (Mediator complex subunit 1); MED16 (Mediator complex subunit 16); MED30 (Mediator complex subunit 30); MED6 (Mediator complex subunit 6); MED15 (Mediator complex subunit 15); CCNC (Cyclin C); MED9 (Mediator complex subunit 9); MED14 (Mediator complex subunit 14); MED31 (Mediator complex subunit 31); MED4 (Mediator complex subunit 4); MED13L (Mediator complex subunit 13L); MED18 (Mediator complex subunit 18); MED27 (Mediator of RNA polymerase II transcription subunit 27); CDK8 (Cyclin dependent kinase 8); ENSCPUP00000020294 (annotation not available); MED12 (Mediator complex subunit 12); MED19 (Mediator complex subunit 19); MED10 (Mediator complex subunit 10); ENSCPUP00000024085 (annotation not available); MED23 (Mediator complex subunit 23); MED26 (Mediator complex subunit 26); MED13 (Mediator complex subunit 13)
Core mediator complex, and Mediator complex: MED7 (Mediator complex subunit 7); MED8 (Mediator complex subunit 8); MED17 (Mediator complex subunit 17); MED21 (Mediator complex subunit 21); MED24 (Mediator complex subunit 24); MED1 (Mediator complex subunit 1); MED16 (Mediator complex subunit 16); MED30 (Mediator complex subunit 30); MED6 (Mediator complex subunit 6); MED15 (Mediator complex subunit 15); CCNC (Cyclin C); MED9 (Mediator complex subunit 9); MED14 (Mediator complex subunit 14); MED31 (Mediator complex subunit 31); MED4 (Mediator complex subunit 4); MED18 (Mediator complex subunit 18); MED27 (Mediator of RNA polymerase II transcription subunit 27); MED19 (Mediator complex subunit 19); MED10 (Mediator complex subunit 10); MED23 (Mediator complex subunit 23); MED26 (Mediator complex subunit 26); MED13 (Mediator complex subunit 13)
Core mediator complex, and Mediator complex: MED7 (Mediator complex subunit 7); MED8 (Mediator complex subunit 8); MED17 (Mediator complex subunit 17); MED21 (Mediator complex subunit 21); MED24 (Mediator complex subunit 24); MED1 (Mediator complex subunit 1); MED16 (Mediator complex subunit 16); MED30 (Mediator complex subunit 30); MED6 (Mediator complex subunit 6); MED15 (Mediator complex subunit 15); MED14 (Mediator complex subunit 14); MED31 (Mediator complex subunit 31); MED18 (Mediator complex subunit 18); MED27 (Mediator of RNA polymerase II transcription subunit 27); MED19 (Mediator complex subunit 19); MED10 (Mediator complex subunit 10); MED23 (Mediator complex subunit 23)
Core mediator complex: MED7 (Mediator complex subunit 7); MED17 (Mediator complex subunit 17); MED21 (Mediator complex subunit 21); MED6 (Mediator complex subunit 6); MED14 (Mediator complex subunit 14); MED31 (Mediator complex subunit 31); MED10 (Mediator complex subunit 10)
Core mediator complex: MED24 (Mediator complex subunit 24); MED1 (Mediator complex subunit 1); MED16 (Mediator complex subunit 16); MED15 (Mediator complex subunit 15); MED18 (Mediator complex subunit 18); MED23 (Mediator complex subunit 23)
RNA Polymerase II Transcription Elongation, and snRNA transcription by RNA polymerase II: NELFB (Negative elongation factor complex member B); ENSCPUP00000000429 (annotation not available); ENSCPUP00000000679 (annotation not available); ENSCPUP00000001162 (annotation not available); CDC73 (Cell division cycle 73); AFF2 (AF4/FMR2 family member 2); SRBD1 (S1 RNA binding domain 1); CCNK (Cyclin K); ENSCPUP00000003334 (annotation not available); ENSCPUP00000003454 (annotation not available); EEPD1 (Endonuclease/exonuclease/phosphatase family domain containing 1); CINP (Cyclin dependent kinase 2 interacting protein); ENSCPUP00000005646 (annotation not available); ENSCPUP00000006560 (annotation not available); POLR2J (RNA polymerase II subunit J); AFF3 (AF4/FMR2 family member 3); CTDP1 (CTD phosphatase subunit 1); ENSCPUP00000007916 (annotation not available); CCNT1 (Cyclin T1); CDK13 (Cyclin dependent kinase 13); MLLT3 (MLLT3 super elongation complex subunit); POLR2E (RNA polymerase II subunit E); AFF4 (AF4/FMR2 family member 4); TCEA2 (Transcription elongation factor A2); CDK12 (Cyclin dependent kinase 12); ENSCPUP00000009990 (annotation not available); SUPT5H (SPT5 homolog, DSIF elongation factor subunit); NELFA (Negative elongation factor complex member A); SUPT16H (SPT16 homolog, facilitates chromatin remodeling subunit); ERCC6 (DNA excision repair protein ERCC-6-like); NELFCD (Negative elongation factor complex member C/D); ENSCPUP00000012296 (annotation not available); CCNT2 (Cyclin T2); ENSCPUP00000013865 (annotation not available); POLR2B (RNA polymerase II subunit B); EAF1 (ELL associated factor 1); POLR2C (RNA polymerase II subunit C); AFF1 (AF4/FMR2 family member 1); CDK9 (Cyclin dependent kinase 9); POLR2L (RNA polymerase II subunit L); SUPT4H1 (SPT4 homolog, DSIF elongation factor subunit); ENSCPUP00000018255 (annotation not available); ENSCPUP00000018261 (annotation not available); POLR2H (RNA polymerase II subunit H); RTF1 (RTF1 homolog, Paf1/RNA polymerase II complex component); CTR9 (CTR9 homolog, Paf1/RNA polymerase II complex component); ERCC8 (ERCC excision repair 8, CSA ubiquitin ligase complex subunit); ENSCPUP00000022024 (annotation not available); TNKS1BP1 (Tankyrase 1 binding protein 1); SSRP1 (Structure specific recognition protein 1); POLR2F (RNA polymerase II subunit F); ELL (Elongation factor for RNA polymerase II); ICE2 (Interactor of little elongation complex ELL subunit 2); POLR2M (RNA polymerase II subunit M); LEO1 (LEO1 homolog, Paf1/RNA polymerase II complex component); LOC106898563 (Transcription elongation factor B polypeptide 3-like); EAF2 (ELL associated factor 2); IWS1 (Interacts with SUPT6H, CTD assembly factor 1); POLR2D (RNA polymerase II subunit D); SUPT6H (SPT6 homolog, histone chaperone and transcription elongation factor)
